Zscan12
Organism: Mus musculus (translated from human by orthology)
Evidence: text mining, prediction, high-throughput screens or automatic expansion of pathway diagrams; not curated as such by hand
Identifier: Q9Z1D7
Protein name: Zinc finger and SCAN domain-containing protein 12

Text-mined or predicted regulation:
Transcription factors without a cited paper, each regulates transcription of Zscan12: Ctcf, E2f1, Fos, Hnf4a, Stat1, Znf263 [PAZAR, DoRothEA confidence D]; Gabpa, Sp2 [ENCODE-proximal]; Mbd1 [ReMap, DoRothEA confidence D]